Organism: Lepidopterella palustris CBS 459.81. Proteins placed by automatic annotation (unreviewed entries).

Other members. Genes: K432DRAFT_75102 (A0A8E2E8S7)

Pathway: iron-sulfur cluster biosynthesis (cofactor biosynthesis) in Lepidopterella palustris CBS 459.81.
